Organism: Bos taurus

Inferred computationally, by protein orthology, from the curated human pathway; names of forms and residue numbers follow that pathway's proteins.

Steps, following the curated links (steps without a link are placed after those that make their inputs):

Reaction 1: MTMR4 binds phosphorylated SMAD2/3
Reaction: p-S465,467-SMAD2,p-S423,425-SMAD3 [cytosol] + A0A3Q1MQY4 [early endosome membrane] -> p-2S-SMAD2/3:MTMR4 [early endosome membrane]
Where:
  p-S465,467-SMAD2,p-S423,425-SMAD3 = any of phospho-SMAD2 {O-phospho-L-serine at 465, O-phospho-L-serine at 467}, phospho-SMAD3 {O-phospho-L-serine at 423, O-phospho-L-serine at 425}
  p-2S-SMAD2/3:MTMR4 = complex of p-S465,467-SMAD2,p-S423,425-SMAD3, A0A3Q1MQY4
Evidence (PubMed): 20061380
Follows, from another pathway: Phosphorylated SMAD2/3 dissociates from TGFBR
Next: step 2

Reaction 2: MTMR4 dephosphorylates SMAD2/3
Reaction: H2O [cytosol] + p-2S-SMAD2/3:MTMR4 [early endosome membrane] -> Pi [cytosol] + SMAD2,3 [cytosol] + A0A3Q1MQY4 [early endosome membrane]
Enzyme or catalyst: p-2S-SMAD2/3:MTMR4 [early endosome membrane], protein serine/threonine phosphatase activity (active unit: A0A3Q1MQY4) (EC 3.1.3.16)
Where:
  SMAD2,3 = any of SMAD2, SMAD3
Evidence (PubMed): 20061380

Reaction 3: PMEPA1 sequesters unphosphorylated SMAD2/3
Reaction: SMAD2,3 [cytosol] + A0A3Q1MDQ2 [plasma membrane] -> SMAD2/3:PMEPA1 [plasma membrane]
Where:
  SMAD2/3:PMEPA1 = complex of SMAD2,3, A0A3Q1MDQ2
Evidence (PubMed): 20129061

Reaction 4: SMAD3 binds STUB1 (CHIP)
Reaction: STUB1 + SMAD3 -> SMAD3:STUB1
Takes place in: cytosol
Where:
  SMAD3:STUB1 = complex of STUB1, SMAD3
Evidence (PubMed): 15781469, 14701756
Next: step 5

Reaction 5: STUB1 (CHIP) ubiquitinates SMAD3
Reaction: SMAD3:STUB1 + ubiquitin -> Ub-SMAD3 + STUB1
Takes place in: cytosol
Enzyme or catalyst: SMAD3:STUB1, ubiquitin-protein transferase activity (active unit: STUB1) (EC 6.3.2.19)
Where:
  ubiquitin = any of UBB(1-76), UBA52(1-76), RPS27A(1-76), UBC(1-76)
  Ub-SMAD3 = complex of SMAD3, ubiquitin
Evidence (PubMed): 15781469, 14701756
Next: step 6

Reaction 6: Degradation of ubiquitinated SMAD3
Reaction: Ub-SMAD3 -> (degraded)
Takes place in: cytosol
Evidence (PubMed): 15781469, 14701756

Reaction 7: SMURF2 binds SMAD2
Reaction: SMAD2 + SMURF2 -> SMAD2:SMURF2
Takes place in: cytosol
Where:
  SMAD2:SMURF2 = complex of SMAD2, SMURF2
Evidence (PubMed): 11158580
Next: step 8

Reaction 8: SMURF2 ubiquitinates SMAD2
Reaction: ubiquitin + SMAD2:SMURF2 -> SMURF2 + Ub-SMAD2
Takes place in: cytosol
Enzyme or catalyst: SMAD2:SMURF2, ubiquitin-protein transferase activity (active unit: SMURF2) (EC 6.3.2.19)
Where:
  Ub-SMAD2 = complex of SMAD2, ubiquitin
Evidence (PubMed): 11158580
Next: step 10

Reaction 9: SMAD7 binds to SMURF2
Reaction: SMURF2 + SMAD7 -> SMAD7:SMURF2
Takes place in: nucleoplasm
Where:
  SMAD7:SMURF2 = complex of SMURF2, SMAD7
Evidence (PubMed): 16061177, 11163210

Reaction 10: Degradation of ubiquitinated SMAD2
Reaction: Ub-SMAD2 -> (degraded)
Takes place in: cytosol
Evidence (PubMed): 11158580, 22045334

Reaction 11: STRAP stabilizes interaction of activated TGF-beta receptor complex with SMAD7
Reaction: SMAD7 [cytosol] + TGFB1:p-TGFBR:STRAP [plasma membrane] -> TGFB1: p-TGFBR: STRAP: SMAD7 [plasma membrane]
Where:
  TGFB1:p-TGFBR:STRAP = complex of STRAP, TGFB1:TGFBR2:p-TGFBR1
  TGFB1:TGFBR2:p-TGFBR1 = complex of p-TGFBR1, Dimeric TGFB1, TGFBR2 homodimer
  p-TGFBR1 = complex of 2 p-4S,T185,T186-TGFBR1
  p-4S,T185,T186-TGFBR1: with O-phospho-L-serine at 165, O-phospho-L-threonine at 185, O-phospho-L-threonine at 186, O-phospho-L-serine at 187, O-phospho-L-serine at 189, O-phospho-L-serine at 191
  Dimeric TGFB1 = complex of 2 TGFB1
  TGFBR2 homodimer = complex of 2 TGFBR2
  TGFB1: p-TGFBR: STRAP: SMAD7 = complex of SMAD7, TGFB1:p-TGFBR:STRAP
Evidence (PubMed): 10757800

Reaction 12: I-SMAD competes with SMAD2/3 for type I receptor (TGFBR1)
Reaction: SMAD7 [cytosol] + TGFB1:TGFBR2:p-TGFBR1 [plasma membrane] -> TGFB1: p-TGFBR: I-SMAD7 [plasma membrane]
Where:
  TGFB1: p-TGFBR: I-SMAD7 = complex of SMAD7, TGFB1:TGFBR2:p-TGFBR1
Evidence (PubMed): 9335507, 9215638

Reaction 13: Degradation of TGF-beta receptor complex
Reaction: TGFB1:TGFBR2:Ub-p-TGFBR1:Ub-SMAD7 -> (degraded)
Takes place in: plasma membrane
Where:
  TGFB1:TGFBR2:Ub-p-TGFBR1:Ub-SMAD7 = complex of TGFB1: p-TGFBR: I-SMAD7, 2 ubiquitin
Evidence (PubMed): 11278251, 11163210, 15496141

Reaction 14: BAMBI interferes with the interaction of type I receptor with type II receptor
Reaction: BAMBI [plasma membrane] + SMAD7 [cytosol] + TGFB1:TGFBR2:p-TGFBR1 [plasma membrane] -> TGFB1: TGFBR2: p-TGFBR1: BAMBI: SMAD7 [plasma membrane]
Where:
  TGFB1: TGFBR2: p-TGFBR1: BAMBI: SMAD7 = complex of BAMBI, SMAD7, TGFB1:TGFBR2:p-TGFBR1
Evidence (PubMed): 10519551, 19758997

Reaction 15: PMEPA1 sequesters phosphorylated SMAD2/3
Reaction: p-S465,467-SMAD2,p-S423,425-SMAD3 [cytosol] + A0A3Q1MDQ2 [early endosome membrane] -> p-2S-SMAD2/3:PMEPA1 [early endosome membrane]
Where:
  p-2S-SMAD2/3:PMEPA1 = complex of p-S465,467-SMAD2,p-S423,425-SMAD3, A0A3Q1MDQ2
Evidence (PubMed): 20129061
Follows, from another pathway: Phosphorylated SMAD2/3 dissociates from TGFBR

Members (16): A0A3Q1MDQ2, A0A3Q1MQY4, BAMBI, RPS27A, SMAD2, SMAD3, SMAD7, SMURF2, STRAP, STUB1, TGFB1, TGFBR1, TGFBR2, UBA52, UBB, UBC

Name of the pathway: Downregulation of TGF-beta receptor signaling
Reactome R-BTA-2173788; GO: negative regulation of transforming growth factor beta receptor signaling pathway (GO:0030512)

Parent pathway: TGF-beta receptor signaling activates SMADs

Evidence (PubMed): 11278251, 12519765, 10519551, 9335507, 22045334, 9215638, 19758997, 11158580, 16061177, 11163210, 16027725, 12151385, 15781469, 20937913, 20061380, 14718519, 10757800, 15496141, 22344298, 14701756, 20129061